A KEGG organism pathway
Organism: Desulfovibrio desulfuricans ATCC 27774 (Prokaryotes > Bacteria > Thermodesulfobacteriota > Desulfovibrio)
Projected from a reference pathway through KEGG orthologs, so not all of it need apply to this organism.

Reactions:
- UDP-N-acetyl-alpha-D-glucosamine => UDP-N-acetyl-3-(1-carboxyvinyl)-D-glucosamine. Phosphoenolpyruvate + UDP-N-acetyl-alpha-D-glucosamine <=> UDP-N-acetyl-3-(1-carboxyvinyl)-D-glucosamine + Orthophosphate (R00660, EC 2.5.1.7). Catalysed by UDP-N-acetylglucosamine 1-carboxyvinyltransferase: Ddes_1845.
- UDP-N-acetyl-3-(1-carboxyvinyl)-D-glucosamine => UDP-N-acetylmuramate. UDP-N-acetylmuramate + NAD+ <=> UDP-N-acetyl-3-(1-carboxyvinyl)-D-glucosamine + NADH + H+ (R03191, EC 1.3.1.98). Catalysed by UDP-N-acetylmuramate dehydrogenase: Ddes_1115.
- UDP-N-acetylmuramate => UDP-N-acetylmuramoyl-L-alanine. ATP + UDP-N-acetylmuramate + L-Alanine <=> ADP + Orthophosphate + UDP-N-acetylmuramoyl-L-alanine (R03193, EC 6.3.2.8). Catalysed by UDP-N-acetylmuramate--alanine ligase: Ddes_1114.
- UDP-N-acetylmuramoyl-L-alanine => UDP-N-acetylmuramoyl-L-alanyl-D-glutamate. ATP + UDP-N-acetylmuramoyl-L-alanine + D-Glutamate <=> ADP + Orthophosphate + UDP-N-acetylmuramoyl-L-alanyl-D-glutamate (R02783, EC 6.3.2.9). Catalysed by UDP-N-acetylmuramoylalanine--D-glutamate ligase: Ddes_1111.
- UDP-N-acetylmuramoyl-L-alanyl-gamma-D-glutamyl-L-lysine + D-Alanyl-D-alanine => UDPMurNAc(oyl-L-Ala-D-gamma-Glu-L-Lys-D-Ala-D-Ala). ATP + UDP-N-acetylmuramoyl-L-alanyl-gamma-D-glutamyl-L-lysine + D-Alanyl-D-alanine <=> ADP + Orthophosphate + UDPMurNAc(oyl-L-Ala-D-gamma-Glu-L-Lys-D-Ala-D-Ala) (R04573, EC 6.3.2.10). Catalysed by UDP-N-acetylmuramoyl-tripeptide--D-alanyl-D-alanine ligase: Ddes_1109.
- UDPMurNAc(oyl-L-Ala-D-gamma-Glu-L-Lys-D-Ala-D-Ala) + di-trans,poly-cis-Undecaprenyl phosphate => MurAc(oyl-L-Ala-D-gamma-Glu-L-Lys-D-Ala-D-Ala)-diphospho-undecaprenol. UDPMurNAc(oyl-L-Ala-D-gamma-Glu-L-Lys-D-Ala-D-Ala) + di-trans,poly-cis-Undecaprenyl phosphate <=> UMP + MurAc(oyl-L-Ala-D-gamma-Glu-L-Lys-D-Ala-D-Ala)-diphospho-undecaprenol (R05629, EC 2.7.8.13). Catalysed by phospho-N-acetylmuramoyl-pentapeptide-transferase: Ddes_1110.
- MurAc(oyl-L-Ala-D-gamma-Glu-L-Lys-D-Ala-D-Ala)-diphospho-undecaprenol => Undecaprenyl-diphospho-N-acetylmuramoyl-(N-acetylglucosamine)-L-alanyl-gamma-D-glutamyl-L-lysyl-D-alanyl-D-alanine. MurAc(oyl-L-Ala-D-gamma-Glu-L-Lys-D-Ala-D-Ala)-diphospho-undecaprenol + UDP-N-acetyl-alpha-D-glucosamine <=> Undecaprenyl-diphospho-N-acetylmuramoyl-(N-acetylglucosamine)-L-alanyl-gamma-D-glutamyl-L-lysyl-D-alanyl-D-alanine + UDP (R05662, EC 2.4.1.227). Catalysed by UDP-N-acetylglucosamine--N-acetylmuramyl-(pentapeptide) pyrophosphoryl-undecaprenol N-acetylglucosamine transferase: Ddes_1113.
- UDP-N-acetylmuramoyl-L-alanyl-D-glutamate => UDP-N-acetylmuramoyl-L-alanyl-gamma-D-glutamyl-meso-2,6-diaminopimelate. ATP + UDP-N-acetylmuramoyl-L-alanyl-D-glutamate + meso-2,6-Diaminoheptanedioate <=> ADP + Orthophosphate + UDP-N-acetylmuramoyl-L-alanyl-gamma-D-glutamyl-meso-2,6-diaminopimelate (R02788, EC 6.3.2.13). Catalysed by UDP-N-acetylmuramoyl-L-alanyl-D-glutamate--2,6-diaminopimelate ligase: Ddes_1108.
- UDP-N-acetylmuramoyl-L-alanyl-gamma-D-glutamyl-meso-2,6-diaminopimelate + D-Alanyl-D-alanine => UDP-N-acetylmuramoyl-L-alanyl-D-glutamyl-6-carboxy-L-lysyl-D-alanyl-D-alanine. ATP + UDP-N-acetylmuramoyl-L-alanyl-gamma-D-glutamyl-meso-2,6-diaminopimelate + D-Alanyl-D-alanine <=> ADP + Orthophosphate + UDP-N-acetylmuramoyl-L-alanyl-D-glutamyl-6-carboxy-L-lysyl-D-alanyl-D-alanine (R04617, EC 6.3.2.10). Catalysed by UDP-N-acetylmuramoyl-tripeptide--D-alanyl-D-alanine ligase: Ddes_1109.
- UDP-N-acetylmuramoyl-L-alanyl-D-glutamyl-6-carboxy-L-lysyl-D-alanyl-D-alanine + di-trans,poly-cis-Undecaprenyl phosphate => Undecaprenyl-diphospho-N-acetylmuramoyl-L-alanyl-D-glutamyl-meso-2,6-diaminopimeloyl-D-alanyl-D-alanine. UDP-N-acetylmuramoyl-L-alanyl-D-glutamyl-6-carboxy-L-lysyl-D-alanyl-D-alanine + di-trans,poly-cis-Undecaprenyl phosphate <=> UMP + Undecaprenyl-diphospho-N-acetylmuramoyl-L-alanyl-D-glutamyl-meso-2,6-diaminopimeloyl-D-alanyl-D-alanine (R05630, EC 2.7.8.13). Catalysed by phospho-N-acetylmuramoyl-pentapeptide-transferase: Ddes_1110.
- Undecaprenyl-diphospho-N-acetylmuramoyl-L-alanyl-D-glutamyl-meso-2,6-diaminopimeloyl-D-alanyl-D-alanine => Undecaprenyl-diphospho-N-acetylmuramoyl-(N-acetylglucosamine)-L-alanyl-D-glutamyl-meso-2,6-diaminopimeloyl-D-alanyl-D-alanine. Undecaprenyl-diphospho-N-acetylmuramoyl-L-alanyl-D-glutamyl-meso-2,6-diaminopimeloyl-D-alanyl-D-alanine + UDP-N-acetyl-alpha-D-glucosamine <=> Undecaprenyl-diphospho-N-acetylmuramoyl-(N-acetylglucosamine)-L-alanyl-D-glutamyl-meso-2,6-diaminopimeloyl-D-alanyl-D-alanine + UDP (R05032, EC 2.4.1.227). Catalysed by UDP-N-acetylglucosamine--N-acetylmuramyl-(pentapeptide) pyrophosphoryl-undecaprenol N-acetylglucosamine transferase: Ddes_1113.
- UDP-N-acetyl-3-(1-carboxyvinyl)-D-glucosamine => UDP-N-acetylmuramate. UDP-N-acetylmuramate + NADP+ <=> UDP-N-acetyl-3-(1-carboxyvinyl)-D-glucosamine + NADPH + H+ (R03192, EC 1.3.1.98). Catalysed by UDP-N-acetylmuramate dehydrogenase: Ddes_1115.
- D-Alanine <=> D-Alanyl-D-alanine. ATP + 2 D-Alanine <=> ADP + Orthophosphate + D-Alanyl-D-alanine (R01150, EC 6.3.2.4). Catalysed by D-alanine-D-alanine ligase: Ddes_0872.
- trans,trans-Farnesyl diphosphate => di-trans,poly-cis-Undecaprenyl diphosphate. trans,trans-Farnesyl diphosphate + 8 Isopentenyl diphosphate <=> di-trans,poly-cis-Undecaprenyl diphosphate + 8 Diphosphate (R06447, EC 2.5.1.31). Catalysed by undecaprenyl diphosphate synthase: Ddes_0518.
- di-trans,poly-cis-Undecaprenyl diphosphate => di-trans,poly-cis-Undecaprenyl phosphate. di-trans,poly-cis-Undecaprenyl diphosphate + H2O <=> di-trans,poly-cis-Undecaprenyl phosphate + Orthophosphate (R05627, EC 3.6.1.27). Catalysed by undecaprenyl-diphosphatase: Ddes_1418; undecaprenyl-diphosphatase: Ddes_1924.

Other genes on the map:
- Ddes_1918: penicillin-binding protein, 1A family [K05366; EC 2.4.99.28, 3.4.16.4]
- Ddes_1293: penicillin-binding protein 1C [K05367; EC 2.4.99.28]
- Ddes_1112: cell division protein FtsW [K03588; EC 2.4.99.28]
- Ddes_0160: rod shape-determining protein RodA [K05837; EC 2.4.99.28]
- Ddes_0161: penicillin-binding protein 2 [K05515; EC 3.4.16.4]
- Ddes_1107: Peptidoglycan glycosyltransferase [K03587; EC 3.4.16.4]
- Ddes_0284: Serine-type D-Ala-D-Ala carboxypeptidase [K07258; EC 3.4.16.4]
- Ddes_1041: Serine-type D-Ala-D-Ala carboxypeptidase [K07258; EC 3.4.16.4]

Compounds on the reference map, across all species:
UDP-N-acetyl-alpha-D-glucosamine; D-Alanine; trans,trans-Farnesyl diphosphate; UDP-N-acetylmuramoyl-L-alanyl-D-glutamate; D-Alanyl-D-alanine; UDP-N-acetylmuramate; UDP-N-acetylmuramoyl-L-alanine; di-trans,poly-cis-Undecaprenyl diphosphate; UDP-N-acetyl-3-(1-carboxyvinyl)-D-glucosamine; UDPMurNAc(oyl-L-Ala-D-gamma-Glu-L-Lys-D-Ala-D-Ala); MurAc(oyl-L-Ala-D-gamma-Glu-L-Lys-D-Ala-D-Ala)-diphospho-undecaprenol; UDP-N-acetylmuramoyl-L-alanyl-gamma-D-glutamyl-meso-2,6-diaminopimelate; UDP-N-acetylmuramoyl-L-alanyl-D-glutamyl-6-carboxy-L-lysyl-D-alanyl-D-alanine; UDP-N-acetylmuramoyl-L-alanyl-gamma-D-glutamyl-L-lysine; Undecaprenyl-diphospho-N-acetylmuramoyl-(N-acetylglucosamine)-L-alanyl-gamma-D-glutamyl-L-lysyl-D-alanyl-D-alanine; Undecaprenyl-diphospho-N-acetylmuramoyl-(N-acetylglucosamine)-L-alanyl-D-isoglutaminyl-L-lysyl-D-alanyl-D-alanine; Undecaprenyl-diphospho-N-acetylmuramoyl-(N-acetylglucosamine)-L-alanyl-D-isoglutaminyl-L-lysyl-(glycyl)5-D-alanyl-D-alanine; Crosslinked peptidoglycan; Undecaprenyl-diphospho-N-acetylmuramoyl-L-alanyl-D-glutamyl-meso-2,6-diaminopimeloyl-D-alanyl-D-alanine; Undecaprenyl-diphospho-N-acetylmuramoyl-(N-acetylglucosamine)-L-alanyl-D-glutamyl-meso-2,6-diaminopimeloyl-D-alanyl-D-alanine; Undecaprenyl-diphospho-N-acetylmuramoyl-(N-acetylglucosamine)-L-alanyl-D-isoglutaminyl-L-lysyl-(glycyl)-D-alanyl-D-alanine; Undecaprenyl-diphospho-N-acetylmuramoyl-(N-acetylglucosamine)-L-alanyl-D-isoglutaminyl-L-lysyl-(glycyl)3-D-alanyl-D-alanine; Undecaprenyl-diphospho-N-acetylmuramoyl-(N-acetylglucosamine)-L-alanyl-gamma-D-glutamyl-L-lysyl-(L-alanyl-L-alanyl)-D-alanyl-D-alanine; Undecaprenyl-diphospho-N-acetylmuramoyl-(N-acetylglucosamine)-L-alanyl-gamma-D-glutamyl-L-lysyl-(L-alanyl)-D-alanyl-D-alanine; di-trans,poly-cis-Undecaprenyl phosphate; di-trans,poly-cis-Undecaprenol; UDP-N-acetyl-alpha-D-muramoyl-L-alanyl-L-glutamate

This pathway is Peptidoglycan biosynthesis - Desulfovibrio desulfuricans ATCC 27774.
KEGG pathway dds00550
Class: Metabolism > Glycan biosynthesis and metabolism

Peptidoglycan is a macromolecule made of long aminosugar strands cross-linked by short peptides. It forms the cell wall in bacteria surrounding the cytoplasmic membrane. The glycan strands are typically comprised of repeating N-acetylglucosamine (GlcNAc) and N-acetylmuramic acid (MurNAc) disaccharides. Each MurNAc is linked to a peptide of three to five amino acid residues. Disaccharide subunits are first assembled on the cytoplasmic side of the bacterial membrane on a polyisoprenoid anchor (lipid I and II). Polymerization of disaccharide subunits by transglycosylases and cross-linking of glycan strands by transpeptidases occur on the other side of the membrane. Bacterial cell wall biosynthesis inhibitors form a major class of antibiotics.

Related pathways:
- D-Amino acid metabolism; Amino sugar and nucleotide sugar metabolism; Terpenoid backbone biosynthesis
